Organism: Humibacter ginsenosidimutans. Proteins placed by automatic annotation (unreviewed entries).

Sub-pathway: D-glyceraldehyde 3-phosphate and beta-D-fructose 6-phosphate from D-ribose 5-phosphate and D-xylulose 5-phosphate (non-oxidative stage)
Step 2 of 3: transaldolase (EC 2.2.1.2). Genes: tal (FPZ11_02250, A0A5B8M1H5)
  D-sedoheptulose 7-phosphate + D-glyceraldehyde 3-phosphate = D-erythrose 4-phosphate + beta-D-fructose 6-phosphate [RHEA:17053]

Sub-pathway: D-ribulose 5-phosphate from D-glucose 6-phosphate (oxidative stage)
Step 1 of 3: glucose-6-phosphate dehydrogenase (NADP(+)) (EC 1.1.1.49); glucose-6-phosphate dehydrogenase [NAD(P)(+)] (EC 1.1.1.363). Genes: zwf (FPZ11_02260, A0A5B8M261), zwf (FPZ11_05130, A0A5B8M2C0)
  D-glucose 6-phosphate + NADP(+) = 6-phospho-D-glucono-1,5-lactone + NADPH + H(+) [RHEA:15841]
Step 2 of 3: 6-phosphogluconolactonase (EC 3.1.1.31). Genes: pgl (FPZ11_02270, A0A5B8M224)
  6-phospho-D-glucono-1,5-lactone + H2O = 6-phospho-D-gluconate + H(+) [RHEA:12556]
Step 3 of 3: phosphogluconate dehydrogenase (NADP(+)-dependent, decarboxylating) (EC 1.1.1.44). Genes: gndA (FPZ11_06620, A0A5B8M3E9)
  6-phospho-D-gluconate + NADP(+) = D-ribulose 5-phosphate + CO2 + NADPH [RHEA:10116]

Pathway: pentose phosphate pathway (carbohydrate degradation) in Humibacter ginsenosidimutans.
